L-serine biosynthesis in Glycomyces harbinensis

Class: Amino-acid biosynthesis. Proteins placed by automatic annotation (unreviewed entries).

Sub-pathway: L-serine from 3-phospho-D-glycerate
Step 1 of 3: phosphoglycerate dehydrogenase (EC 1.1.1.95); 2-oxoglutarate reductase (EC 1.1.1.399). Genes: SAMN05216270_10625 (A0A1G6WGJ8)
  (2R)-3-phosphoglycerate + NAD(+) = 3-phosphooxypyruvate + NADH + H(+) [RHEA:12641]
  (R)-2-hydroxyglutarate + NAD(+) = 2-oxoglutarate + NADH + H(+) [RHEA:49612]
Step 2 of 3: phosphoserine transaminase (EC 2.6.1.52). Genes: SAMN05216270_12348 (A0A1G7D8Z5)
  O-phospho-L-serine + 2-oxoglutarate = 3-phosphooxypyruvate + L-glutamate [RHEA:14329]
  4-(phosphooxy)-L-threonine + 2-oxoglutarate = (R)-3-hydroxy-2-oxo-4-phosphooxybutanoate + L-glutamate [RHEA:16573]
